Organism: Aerococcus christensenii. Proteins placed by automatic annotation (unreviewed entries).

Sub-pathway: AMP from ADP
Step 1 of 1: adenylate kinase (EC 2.7.4.3). Genes: adk (CYJ27_07435, A0A2I1K5K2)
  AMP + ATP = 2 ADP [RHEA:12973]

Sub-pathway: AMP from adenine
Step 1 of 1: adenine phosphoribosyltransferase (EC 2.4.2.7). Genes: apt (CYJ27_05090, A0A133XS29)
  AMP + diphosphate = 5-phospho-alpha-D-ribose 1-diphosphate + adenine [RHEA:16609]

Pathway: AMP biosynthesis via salvage pathway (purine metabolism) in Aerococcus christensenii.
